Organism: Actinomadura macrotermitis. Proteins placed by automatic annotation (unreviewed entries).

Other members. Genes: ACRB68_62940 (A0A7K0C434)

Pathway: L-ascorbate biosynthesis (cofactor biosynthesis) in Actinomadura macrotermitis.
